Glycerophospholipid metabolism - Exiguobacterium profundum
KEGG pathway epf00564
Organism: Exiguobacterium profundum (Prokaryotes > Bacteria > Bacilli > Exiguobacterium)
Genes are placed on KEGG's reference pathway by orthology. The organism may not use every step.
Class: Metabolism > Lipid metabolism

Phosphatidylethanolamine (PE) biosynthesis, PA => PS => PE (module M00093, complete in this genome)
(1) Phosphatidate => CDP-diacylglycerol. CTP + Phosphatidate <=> Diphosphate + CDP-diacylglycerol (R01799, EC 2.7.7.41). Catalysed by phosphatidate cytidylyltransferase: OE059_08895.
(2) CDP-diacylglycerol => Phosphatidylserine. CDP-diacylglycerol + L-Serine <=> CMP + Phosphatidylserine (R01800, EC 2.7.8.8). Catalysed by CDP-diacylglycerol---serine O-phosphatidyltransferase: pssA (OE059_11100).
(3) Phosphatidylserine => Phosphatidylethanolamine. Phosphatidylserine <=> Phosphatidylethanolamine + CO2 (R02055, EC 4.1.1.65). Catalysed by phosphatidylserine decarboxylase: OE059_11010.

Further reactions
1,2-Diacyl-sn-glycerol => Phosphatidate. ATP + 1,2-Diacyl-sn-glycerol <=> ADP + Phosphatidate (R02240, EC 2.7.1.107). Catalysed by diacylglycerol kinase (ATP): OE059_03660.
sn-Glycero-3-phosphocholine => sn-Glycerol 3-phosphate + Choline. sn-Glycero-3-phosphocholine + H2O <=> Choline + sn-Glycerol 3-phosphate (R01030, EC 3.1.4.46). Catalysed by glycerophosphoryl diester phosphodiesterase: OE059_02425, OE059_07345.
sn-Glycerol 3-phosphate <=> Glycerone phosphate. sn-Glycerol 3-phosphate + NAD+ <=> Glycerone phosphate + NADH + H+ (R00842, EC 1.1.1.94). Catalysed by glycerol-3-phosphate dehydrogenase (NAD(P)+): OE059_08685.
1-Acyl-sn-glycerol 3-phosphate => Phosphatidate. Phosphatidate + CoA <=> 1-Acyl-sn-glycerol 3-phosphate + Acyl-CoA (R02241, EC 2.3.1.51). Catalysed by 1-acyl-sn-glycerol-3-phosphate acyltransferase: OE059_08700, OE059_11890.
sn-Glycerol 1-phosphate => Heptaprenylglyceryl phosphate. sn-Glycerol 1-phosphate + all-trans-Heptaprenyl diphosphate <=> Heptaprenylglyceryl phosphate + Diphosphate (R12699, EC 2.5.1.-). Catalysed by heptaprenylglyceryl phosphate synthase: OE059_12565.
Heptaprenylglycerol => Diacetylheptaprenylglycerol. Heptaprenylglycerol + 2 Acetyl-CoA <=> Diacetylheptaprenylglycerol + 2 CoA (R12701, EC 2.3.1.-). Catalysed by heptaprenylglycerol acetyltransferase: OE059_04285.
sn-Glycerol 3-phosphate <=> Glycerone phosphate. sn-Glycerol 3-phosphate + NADP+ <=> Glycerone phosphate + NADPH + H+ (R00844, EC 1.1.1.94). Catalysed by glycerol-3-phosphate dehydrogenase (NAD(P)+): OE059_08685.
sn-Glycerol 3-phosphate <=> Glycerone phosphate. sn-Glycerol 3-phosphate + FAD <=> Glycerone phosphate + FADH2 (R00848, EC 1.1.5.3). Catalysed by glycerol-3-phosphate dehydrogenase: OE059_02085.
sn-Glycerol 3-phosphate => 1-Acyl-sn-glycerol 3-phosphate. Acyl phosphate + sn-Glycerol 3-phosphate <=> 1-Acyl-sn-glycerol 3-phosphate + Orthophosphate (R12241, EC 2.3.1.275). Catalysed by acyl phosphate:glycerol-3-phosphate acyltransferase: OE059_01530, plsY (OE059_06910).
sn-Glycero-3-phosphoethanolamine => Ethanolamine + sn-Glycerol 3-phosphate. sn-Glycero-3-phosphoethanolamine + H2O <=> Ethanolamine + sn-Glycerol 3-phosphate (R01470, EC 3.1.4.46). Catalysed by glycerophosphoryl diester phosphodiesterase: OE059_02425, OE059_07345.
CDP-diacylglycerol => Phosphatidylglycerophosphate. CDP-diacylglycerol + sn-Glycerol 3-phosphate <=> CMP + Phosphatidylglycerophosphate (R01801, EC 2.7.8.5). Catalysed by CDP-diacylglycerol---glycerol-3-phosphate 3-phosphatidyltransferase: pgsA (OE059_06705).
Phosphatidylglycerol => Cardiolipin. 2 Phosphatidylglycerol <=> Cardiolipin + Glycerol (R07390, EC 2.7.8.-). Catalysed by cardiolipin synthase A/B: cls (OE059_01900), cls (OE059_07555), cls (OE059_07955), cls (OE059_09895).

Modules complete in this genome
Phosphatidylethanolamine (PE) biosynthesis, PA => PS => PE (M00093)
